A KEGG organism pathway
Organism: Hominenteromicrobium mulieris (Prokaryotes > Bacteria > Clostridia > Hominenteromicrobium)
The steps and any description are KEGG's general ones. This genome's genes are matched to them by orthology.
Only part of this genome's gene assignments is listed here.

[Reaction sequence 1 (genes listed for only part of it)]
1. D-Glucose 1-phosphate => dTDP-glucose. dTTP + D-Glucose 1-phosphate <=> Diphosphate + dTDP-glucose (R02328, EC 2.7.7.24). Catalysed by glucose-1-phosphate thymidylyltransferase: rfbA (ACI0CA_06945).
2. dTDP-glucose => dTDP-4-oxo-6-deoxy-D-glucose. dTDP-glucose <=> dTDP-4-oxo-6-deoxy-D-glucose + H2O (R06513, EC 4.2.1.46). Catalysed by dTDP-glucose 4,6-dehydratase: rfbB (ACI0CA_06950).
3. dTDP-4-oxo-6-deoxy-D-glucose => dTDP-4-dehydro-beta-L-rhamnose. Reaction R06514.
4. dTDP-4-dehydro-beta-L-rhamnose => dTDP-L-rhamnose. Reaction R02777.

The pathway described above: Streptomycin biosynthesis - Hominenteromicrobium mulieris
KEGG pathway hmb00521
Class: Metabolism > Biosynthesis of other secondary metabolites
